# Pentose and glucuronate interconversions - Pseudomonas atacamensis
KEGG pathway pata00040
Organism: Pseudomonas atacamensis (Prokaryotes > Bacteria > other Gammaproteobacteria > Pseudomonas)
Genes are placed on KEGG's reference pathway by orthology. The organism may not use every step.
Only part of this genome's gene assignments is listed here.
Class: Metabolism > Carbohydrate metabolism

## Reactions
- UDP-glucose <=> UDP-glucuronate. UDP-glucose + H2O + 2 NAD+ <=> UDP-glucuronate + 2 NADH + 2 H+ (R00286, EC 1.1.1.22). Catalysed by UDPglucose 6-dehydrogenase: JWU58_13630, JWU58_14495, JWU58_16955.
- D-Xylulose <=> D-Xylulose 5-phosphate. ATP + D-Xylulose <=> ADP + D-Xylulose 5-phosphate (R01639, EC 2.7.1.17). Catalysed by xylulokinase: xylB (JWU58_12790).
- D-Glucose 1-phosphate => UDP-glucose. UTP + D-Glucose 1-phosphate <=> Diphosphate + UDP-glucose (R00289, EC 2.7.7.9). Catalysed by UTP--glucose-1-phosphate uridylyltransferase: galU (JWU58_09635), galU (JWU58_12550).
- 2,5-Dioxopentanoate => 2-Oxoglutarate. 2,5-Dioxopentanoate + NAD+ + H2O <=> 2-Oxoglutarate + NADH + H+ (R11768, EC 1.2.1.-). Catalysed by alpha-ketoglutaric semialdehyde dehydrogenase: JWU58_23370.
- D-Xylose <=> D-Xylulose (R01432, EC 5.3.1.5). Catalysed by xylose isomerase: xylA (JWU58_16005).
- D-Ribulose 5-phosphate <=> D-Xylulose 5-phosphate (R01529, EC 5.1.3.1). Catalysed by ribulose-phosphate 3-epimerase: rpe (JWU58_03410).
